MapMan bin: RNA processing > messenger ribonucleoparticle (mRNP) export > TREX/THO mRNP trafficking complex > THO subcomplex > component THOC1/HPR1
Species: Sorghum bicolor
Database: MapMan bin assignment (PLAZA 5.0)
Identifier: 16.10.1.1.1
Parent bin: RNA processing > messenger ribonucleoparticle (mRNP) export > TREX/THO mRNP trafficking complex > THO subcomplex

Genes assigned to this bin (1):
- LOC8078017 (THO complex subunit 1)
